# Purine metabolism - Peptostreptococcus anaerobius
KEGG pathway panb00230
Organism: Peptostreptococcus anaerobius (Prokaryotes > Bacteria > Clostridia > Peptostreptococcus)
Derived from the reference map by orthology, which does not show that the pathway is active here.
Only part of this genome's gene assignments is listed here.
Class: Metabolism > Nucleotide metabolism

[De novo purine biosynthesis, PRPP + glutamine => IMP (module M00048, partly present)]
Step 1: 5-Phospho-alpha-D-ribose 1-diphosphate + L-Glutamine => 5-Phosphoribosylamine. 5-Phosphoribosylamine + Diphosphate + L-Glutamate <=> L-Glutamine + 5-Phospho-alpha-D-ribose 1-diphosphate + H2O (R01072, EC 2.4.2.14). Catalysed by amidophosphoribosyltransferase: purF (M1L67_04105).
Step 2: 5-Phosphoribosylamine => 5'-Phosphoribosylglycinamide. Reaction R04144.
Step 3: 5'-Phosphoribosylglycinamide => 5'-Phosphoribosyl-N-formylglycinamide. 10-Formyltetrahydrofolate + 5'-Phosphoribosylglycinamide <=> Tetrahydrofolate + 5'-Phosphoribosyl-N-formylglycinamide (R04325, EC 2.1.2.2). Catalysed by phosphoribosylglycinamide formyltransferase 1: purN (M1L67_06815).
Step 4: 5'-Phosphoribosyl-N-formylglycinamide => 2-(Formamido)-N1-(5'-phosphoribosyl)acetamidine. Reaction R04463.
Step 5: 2-(Formamido)-N1-(5'-phosphoribosyl)acetamidine => Aminoimidazole ribotide. ATP + 2-(Formamido)-N1-(5'-phosphoribosyl)acetamidine <=> ADP + Orthophosphate + Aminoimidazole ribotide (R04208, EC 6.3.3.1). Catalysed by phosphoribosylformylglycinamidine cyclo-ligase: purM (M1L67_06820).
Step 6: Aminoimidazole ribotide => 5-Carboxyamino-1-(5-phospho-D-ribosyl)imidazole. Reaction R07404.
Step 7: 5-Carboxyamino-1-(5-phospho-D-ribosyl)imidazole <=> 1-(5-Phospho-D-ribosyl)-5-amino-4-imidazolecarboxylate. Reaction R07405.
Step 8: 1-(5-Phospho-D-ribosyl)-5-amino-4-imidazolecarboxylate <=> 1-(5'-Phosphoribosyl)-5-amino-4-(N-succinocarboxamide)-imidazole. Reaction R04591.
Step 9: 1-(5'-Phosphoribosyl)-5-amino-4-(N-succinocarboxamide)-imidazole <=> 1-(5'-Phosphoribosyl)-5-amino-4-imidazolecarboxamide. 1-(5'-Phosphoribosyl)-5-amino-4-(N-succinocarboxamide)-imidazole <=> Fumarate + 1-(5'-Phosphoribosyl)-5-amino-4-imidazolecarboxamide (R04559, EC 4.3.2.2). Catalysed by adenylosuccinate lyase: purB (M1L67_01665).
Step 10: 1-(5'-Phosphoribosyl)-5-amino-4-imidazolecarboxamide => 1-(5'-Phosphoribosyl)-5-formamido-4-imidazolecarboxamide. 10-Formyltetrahydrofolate + 1-(5'-Phosphoribosyl)-5-amino-4-imidazolecarboxamide <=> Tetrahydrofolate + 1-(5'-Phosphoribosyl)-5-formamido-4-imidazolecarboxamide (R04560, EC 2.1.2.3). Catalysed by phosphoribosylaminoimidazolecarboxamide formyltransferase / IMP cyclohydrolase: purH (M1L67_06810).
Step 11: 1-(5'-Phosphoribosyl)-5-formamido-4-imidazolecarboxamide <=> IMP. IMP + H2O <=> 1-(5'-Phosphoribosyl)-5-formamido-4-imidazolecarboxamide (R01127, EC 3.5.4.10). Catalysed by phosphoribosylaminoimidazolecarboxamide formyltransferase / IMP cyclohydrolase: purH.

[Further reactions]
* Adenosine => Inosine. Adenosine + H2O <=> Inosine + Ammonia (R01560, EC 3.5.4.4). Catalysed by adenosine deaminase: add (M1L67_04685).
* N6-(1,2-Dicarboxyethyl)-AMP => AMP. N6-(1,2-Dicarboxyethyl)-AMP <=> Fumarate + AMP (R01083, EC 4.3.2.2). Catalysed by adenylosuccinate lyase: purB.
* Xanthosine 5'-phosphate => GMP. ATP + Xanthosine 5'-phosphate + Ammonia <=> AMP + Diphosphate + GMP (R01230, EC 6.3.5.2). Catalysed by GMP synthase (glutamine-hydrolysing): guaA (M1L67_01525).
* Xanthosine 5'-phosphate => GMP. ATP + Xanthosine 5'-phosphate + L-Glutamine + H2O <=> AMP + Diphosphate + GMP + L-Glutamate (R01231, EC 6.3.5.2). Catalysed by GMP synthase (glutamine-hydrolysing): guaA.
* 1-(5'-Phosphoribosyl)-5-amino-4-imidazolecarboxamide <=> 5-Amino-4-imidazolecarboxyamide. 1-(5'-Phosphoribosyl)-5-amino-4-imidazolecarboxamide + Diphosphate <=> 5-Amino-4-imidazolecarboxyamide + 5-Phospho-alpha-D-ribose 1-diphosphate (R04378, EC 2.4.2.7). Catalysed by adenine phosphoribosyltransferase: M1L67_05570.
* Hypoxanthine => IMP. IMP + Diphosphate <=> Hypoxanthine + 5-Phospho-alpha-D-ribose 1-diphosphate (R01132, EC 2.4.2.8). Catalysed by hypoxanthine phosphoribosyltransferase: hpt (M1L67_02390), hpt (M1L67_05450).
* Deoxyadenosine => Deoxyinosine. Deoxyadenosine + H2O <=> Deoxyinosine + Ammonia (R02556, EC 3.5.4.4). Catalysed by adenosine deaminase: add.
* AMP <=> Adenine. AMP + Diphosphate <=> Adenine + 5-Phospho-alpha-D-ribose 1-diphosphate (R00190, EC 2.4.2.7). Catalysed by adenine phosphoribosyltransferase: M1L67_05570.
* Xanthine => Xanthosine 5'-phosphate. Xanthosine 5'-phosphate + Diphosphate <=> Xanthine + 5-Phospho-alpha-D-ribose 1-diphosphate (R02142, EC 2.4.2.8). Catalysed by hypoxanthine phosphoribosyltransferase: hpt.
* ADP => dADP. dADP + Thioredoxin disulfide + H2O <=> Thioredoxin + ADP (R02017, EC 1.17.4.1). Catalysed by ribonucleoside-diphosphate reductase alpha chain: nrdE (M1L67_02690).
* ATP => dATP. ATP + Formate <=> dATP + CO2 + H2O (R11634, EC 1.1.98.6). Catalysed by ribonucleoside-triphosphate reductase (formate): nrdD (M1L67_04550).
* Guanine => GMP. GMP + Diphosphate <=> Guanine + 5-Phospho-alpha-D-ribose 1-diphosphate (R01229, EC 2.4.2.8). Catalysed by hypoxanthine phosphoribosyltransferase: hpt.
* GDP => dGDP. dGDP + Thioredoxin disulfide + H2O <=> GDP + Thioredoxin (R02019, EC 1.17.4.1). Catalysed by ribonucleoside-diphosphate reductase alpha chain: nrdE.
* N6-Succino-2-amino-2'-deoxyadenylate => dZMP. N6-Succino-2-amino-2'-deoxyadenylate <=> dZMP + Fumarate (R12851, EC 4.3.2.2). Catalysed by adenylosuccinate lyase: purB.
* GTP => dGTP. GTP + Formate <=> dGTP + CO2 + H2O (R11633, EC 1.1.98.6). Catalysed by ribonucleoside-triphosphate reductase (formate): nrdD.
